Organism: Aspergillus nidulans FGSC A4. Proteins placed by automatic annotation (unreviewed entries).

Sub-pathway: L-alpha-aminoadipate from 2-oxoglutarate
Step 1 of 5: homocitrate synthase (EC 2.3.3.14). Genes: ANIA_01990 (Q5BBU0)
  acetyl-CoA + 2-oxoglutarate + H2O = (2R)-homocitrate + CoA + H(+) [RHEA:12929]

Sub-pathway: L-lysine from L-alpha-aminoadipate (fungal route)
Step 1 of 3: L-2-aminoadipate reductase (EC 1.2.1.95); L-aminoadipate-semialdehyde dehydrogenase (EC 1.2.1.31). Genes: ANIA_05610 (Q5B1H0)
  (S)-2-amino-6-oxohexanoate + AMP + diphosphate + NADP(+) = L-2-aminoadipate + NADPH + ATP + H(+) [RHEA:46936]
  (S)-2-amino-6-oxohexanoate + NAD(+) + H2O = L-2-aminoadipate + NADH + 2 H(+) [RHEA:12308]
  (S)-2-amino-6-oxohexanoate + NADP(+) + H2O = L-2-aminoadipate + NADPH + 2 H(+) [RHEA:12304]

Pathway: L-lysine biosynthesis via AAA pathway (amino-acid biosynthesis) in Aspergillus nidulans FGSC A4.
